Organism: Gossypium hirsutum
Source: MapMan bin assignment (PLAZA 5.0)

Genes assigned to this bin (4):
Gohir.D13G136100, Gohir.A13G132700, Gohir.A05G381400, Gohir.D04G033900

MapMan bin: Chromatin organisation > post-translational histone modification > histone deacetylation > SIRTUIN histone deacetylase
Identifier: 12.3.2.3
Parent bin: Chromatin organisation > post-translational histone modification > histone deacetylation
